Organism: Microbacterium testaceum StLB037, genome GCF_000202635.1 (Actinomycetota); 2 of 2 orthologous groups of one pathway present.

- AceA, Isocitrate lyase (COG2224; EC 4.1.3.1): MTES_RS11975 (WP_013585523.1, 438 aa)
- AceB, Malate synthase (COG2225; EC 2.3.3.9): MTES_RS11970 (WP_080575421.1, 558 aa)

Pathway or system: TCA cycle, glyoxylate bypass.
